Malonyl-CoA biosynthesis in Chauna torquata

Class: Lipid metabolism. Proteins placed by automatic annotation (unreviewed entries).

Other members. Genes: Acac (CHATOR_R13579, A0A7L0JIJ8)
